Transport, Outer Membrane Porin in Duganella zoogloeoides ATCC 25935
Subsystem of EMBL GEMs Duganella zoogloeoides ATCC 25935, a genome-scale metabolic model of Duganella zoogloeoides ATCC 25935. It holds 93 reactions and 6 genes.
The model file names no subsystems; reactions are grouped by the subsystem or pathway that their identifiers have in BiGG, VMH, KEGG or MetaCyc, so a group may be only a fragment of its pathway.

1. 23cAMP transport via diffusion (extracellular to periplasm) (23CAMPtex)
   2',3'-Cyclic AMP [extracellular space] ⇌ 2',3'-Cyclic AMP [periplasm]

2. 23cCMP transport via diffusion (extracellular to periplasm) (23CCMPtex)
   2',3'-Cyclic CMP [extracellular space] ⇌ 2',3'-Cyclic CMP [periplasm]

3. 23cGMP transport via diffusion (extracellular to periplasm) (23CGMPtex)
   2',3'-Cyclic GMP [extracellular space] ⇌ 2',3'-Cyclic GMP [periplasm]

4. 23cUMP transport via diffusion (extracellular to periplasm) (23CUMPtex)
   2',3'-Cyclic UMP [extracellular space] ⇌ 2',3'-Cyclic UMP [periplasm]

5. 3 hydroxyphenylacetic acid transport via diffusion extracellular to periplasm (3hoxpactex)
   3 Hydroxyphenylacetic acid [extracellular space] ⇌ 3 Hydroxyphenylacetic acid [periplasm]
   Genes: WP_019920056.1

6. Acetate transport via diffusion (extracellular to periplasm) (ACtex)
   Acetate [extracellular space] ⇌ Acetate [periplasm]
   Genes: F460_RS0104095 [WP_019920416_1] or pal [WP_019920558_1]

7. Adenine transport via diffusion (extracellular to periplasm) (ADEtex)
   Adenine [extracellular space] ⇌ Adenine [periplasm]

8. D-alanyl-D-alanine (DalaDala) transport via diffusion (extracellular to periplasm) (ALAALAtex)
   D-Alanyl-D-alanine [extracellular space] ⇌ D-Alanyl-D-alanine [periplasm]

9. AMP transport via diffusion (extracellular to periplasm) (AMPtex)
   AMP [extracellular space] ⇌ AMP [periplasm]

10. GlcNAc-anhMurNAc transport via diffusion (extracellular to periplasm) (ANHGMtex)
   N-Acetyl-D-glucosamine(anhydrous)N-Acetylmuramic acid [extracellular space] ⇌ N-Acetyl-D-glucosamine(anhydrous)N-Acetylmuramic acid [periplasm]

11. L-asparagine transport via diffusion (extracellular to periplasm) (ASNtex)
   L-Asparagine [extracellular space] ⇌ L-Asparagine [periplasm]

12. Arsenite transport via diffusion (extracellular to periplasm) (ASO3tex)
   Arsenite [extracellular space] ⇌ Arsenite [periplasm]

13. Butanesulfonate transport via diffusion (extracellular to periplasm) (BUTSO3tex)
   Butanesulfonate [extracellular space] ⇌ Butanesulfonate [periplasm]
   Genes: F460_RS0104095 [WP_019920416_1] or pal [WP_019920558_1]

14. Butyrate transport via diffusion (extracellular to periplasm) (BUTtex)
   Butyrate (n-C4:0) [extracellular space] ⇌ Butyrate (n-C4:0) [periplasm]
   Genes: F460_RS0104095 [WP_019920416_1] or pal [WP_019920558_1]

15. Calcium (Ca+2) transport via diffusion (extracellular to periplasm) (CA2tex), EC 3.6.3.8
   Calcium [extracellular space] ⇌ Calcium [periplasm]
   Genes: F460_RS0104095 [WP_019920416_1] or pal [WP_019920558_1]

16. Cadmium (Cd+2) transport via diffusion (extracellular to periplasm) (CD2tex)
   Cadmium [extracellular space] ⇌ Cadmium [periplasm]
   Genes: F460_RS0104095 [WP_019920416_1] or pal [WP_019920558_1]

17. Citrate transport via diffusion (extracellular to periplasm) (CITtex)
   Citrate [extracellular space] ⇌ Citrate [periplasm]

18. Chloride (Cl-1) transport via diffusion (extracellular to periplasm) (CLtex)
   Chloride [extracellular space] ⇌ Chloride [periplasm]
   Genes: F460_RS0104095 [WP_019920416_1] or pal [WP_019920558_1]

19. CMP transport via diffusion (extracellular to periplasm) (CMPtex)
   CMP [extracellular space] ⇌ CMP [periplasm]

20. CO2 transport via diffusion (extracellular to periplasm) (CO2tex)
   CO2 [extracellular space] ⇌ CO2 [periplasm]
   Genes: F460_RS0104095 [WP_019920416_1] or pal [WP_019920558_1]

21. Cobalt (Co+2) transport via diffusion (extracellular to periplasm) (COBALT2tex)
   Co2+ [extracellular space] ⇌ Co2+ [periplasm]
   Genes: F460_RS0104095 [WP_019920416_1] or pal [WP_019920558_1]

22. Copper (Cu+2) transport via diffusion (extracellular to periplasm) (CU2tex)
   Cu2+ [extracellular space] ⇌ Cu2+ [periplasm]
   Genes: F460_RS0104095 [WP_019920416_1] or pal [WP_019920558_1]

23. Copper (Cu+1) transport via diffusion (extracellular to periplasm) (CUtex)
   Cu+ [extracellular space] ⇌ Cu+ [periplasm]
   Genes: F460_RS0104095 [WP_019920416_1] or pal [WP_019920558_1]

24. L-cysteine transport via diffusion (extracellular to periplasm) (CYStex)
   L-Cysteine [extracellular space] ⇌ L-Cysteine [periplasm]

25. DAMP transport via diffusion (extracellular to periplasm) (DAMPtex)
   DAMP [extracellular space] ⇌ DAMP [periplasm]

26. D-arabinose transport via diffusion (extracellular to periplasm) (DARBtex)
   D Arabinose [extracellular space] ⇌ D Arabinose [periplasm]
   Genes: WP_019920056.1

27. Decanoate transport via diffusion (extracellular to periplasm) (DCAtex)
   Decanoate (n-C10:0) [extracellular space] ⇌ Decanoate (n-C10:0) [periplasm]

28. DCMP transport via diffusion (extracellular to periplasm) (DCMPtex)
   DCMP [extracellular space] ⇌ DCMP [periplasm]

29. DGMP transport via diffusion (extracellular to periplasm) (DGMPtex)
   DGMP [extracellular space] ⇌ DGMP [periplasm]

30. Deoxyguanosine transport via diffusion (extracellular to periplasm) (DGSNtex)
   Deoxyguanosine [extracellular space] ⇌ Deoxyguanosine [periplasm]

31. DTMP transport via diffusion (extracellular to periplasm) (DTMPtex)
   DTMP [extracellular space] ⇌ DTMP [periplasm]

32. Ethanesulfonate transport via diffusion (extracellular to periplasm) (ETHSO3tex)
   Ethanesulfonate [extracellular space] ⇌ Ethanesulfonate [periplasm]
   Genes: F460_RS0104095 [WP_019920416_1] or pal [WP_019920558_1]

33. Ethanol transport via diffusion (extracellular to periplasm) (ETOHtex)
   Ethanol [extracellular space] ⇌ Ethanol [periplasm]
   Genes: F460_RS0104095 [WP_019920416_1] or pal [WP_019920558_1]

34. Iron (II) transport via diffusion (extracellular to periplasm) (FE2tex)
   Fe2+ [extracellular space] ⇌ Fe2+ [periplasm]
   Genes: F460_RS0104095 [WP_019920416_1] or pal [WP_019920558_1]

35. Iron (III) transport via diffusion (extracellular to periplasm) (FE3tex)
   Fe3+ [extracellular space] ⇌ Fe3+ [periplasm]
   Genes: F460_RS0104095 [WP_019920416_1] or pal [WP_019920558_1]

36. Formate transport via diffusion (extracellular to periplasm) (FORtex)
   Formate [extracellular space] ⇌ Formate [periplasm]
   Genes: F460_RS0104095 [WP_019920416_1] or pal [WP_019920558_1]

37. Fumarate transport via diffusion (extracellular to periplasm) (FUMtex)
   Fumarate [extracellular space] ⇌ Fumarate [periplasm]

38. Glycero-3-phosphoethanolamine transport via diffusion (extracellular to periplasm) (G3PEtex)
   Sn-Glycero-3-phosphoethanolamine [extracellular space] ⇌ Sn-Glycero-3-phosphoethanolamine [periplasm]

39. Glycerophoglycerol transport via diffusion (extracellular to periplasm) (G3PGtex)
   Glycerophosphoglycerol [extracellular space] ⇌ Glycerophosphoglycerol [periplasm]

40. D-galactarte transport via diffusion (extracellular to periplasm) (GALCTtex)
   D-Galactarate [extracellular space] ⇌ D-Galactarate [periplasm]

41. D-galactose transport via diffusion (extracellular to periplasm) (GALtex)
   D-Galactose [extracellular space] ⇌ D-Galactose [periplasm]

42. D-galacturonate transport via diffusion (extracellular to periplasm) (GALURtex)
   D-Galacturonate [extracellular space] ⇌ D-Galacturonate [periplasm]
   Genes: F460_RS0104095 [WP_019920416_1] or pal [WP_019920558_1]

43. D-glucarate transport via diffusion (extracellular to periplasm) (GLCRtex)
   D-Glucarate [extracellular space] ⇌ D-Glucarate [periplasm]

44. D-glucuronat transport via diffusion (extracellular to periplasm) (GLCURtex)
   D-Glucuronate [extracellular space] ⇌ D-Glucuronate [periplasm]
   Genes: F460_RS0104095 [WP_019920416_1] or pal [WP_019920558_1]

45. L-glutamine transport via diffusion (extracellular to periplasm) (GLNtex)
   L-Glutamine [extracellular space] ⇌ L-Glutamine [periplasm]

46. D-glycerate transport via diffusion (extracellular to periplasm) (GLYCAtex)
   (R)-Glycerate [extracellular space] ⇌ (R)-Glycerate [periplasm]

47. Glycerol transport via diffusion (extracellular to periplasm) (GLYCtex)
   Glycerol [extracellular space] ⇌ Glycerol [periplasm]
   Genes: F460_RS0104095 [WP_019920416_1] or pal [WP_019920558_1]

48. GMP transport via diffusion (extracellular to periplasm) (GMPtex)
   GMP [extracellular space] ⇌ GMP [periplasm]

49. Glutathione transport via diffusion (extracellular to periplasm) (GTHRDtex)
   Reduced glutathione [extracellular space] ⇌ Reduced glutathione [periplasm]

50. H2O transport via diffusion (extracellular to periplasm) (H2Otex)
   H2O [extracellular space] ⇌ H2O [periplasm]
   Genes: F460_RS0104095 [WP_019920416_1] or pal [WP_019920558_1] or F460_RS0111045 [WP_019921773_1] or F460_RS0112080 [WP_026637309_1] or F460_RS29625 [WP_084669823_1] (can also be spontaneous)

51. Hydrogen transport via diffusion (extracellular to periplasm) (H2tex)
   H2 [extracellular space] ⇌ H2 [periplasm]
   Genes: F460_RS0104095 [WP_019920416_1] or pal [WP_019920558_1]

52. Proton transport via diffusion (extracellular to periplasm) (Htex)
   H+ [extracellular space] ⇌ H+ [periplasm]
   Genes: F460_RS0104095 [WP_019920416_1] or pal [WP_019920558_1]

53. Hypoxanthine transport via diffusion (extracellular to periplasm) (HYXNtex)
   Hypoxanthine [extracellular space] ⇌ Hypoxanthine [periplasm]
   Genes: F460_RS0104095 [WP_019920416_1] or pal [WP_019920558_1]

54. L-isoleucine transport via diffusion (extracellular to periplasm) (ILEtex)
   L-Isoleucine [extracellular space] ⇌ L-Isoleucine [periplasm]
   Genes: F460_RS0104095 [WP_019920416_1] or pal [WP_019920558_1]

55. IMP transport via diffusion (extracellular to periplasm) (IMPtex)
   IMP [extracellular space] ⇌ IMP [periplasm]

56. Isethionate transport via diffusion (extracellular to periplasm) (ISETACtex)
   Isethionic acid [extracellular space] ⇌ Isethionic acid [periplasm]
   Genes: F460_RS0104095 [WP_019920416_1] or pal [WP_019920558_1]

57. Potassium transport via diffusion (extracellular to periplasm) (Ktex)
   Potassium [extracellular space] ⇌ Potassium [periplasm]
   Genes: F460_RS0104095 [WP_019920416_1] or pal [WP_019920558_1]

58. L-leucine transport via diffusion (extracellular to periplasm) (LEUtex)
   L-Leucine [extracellular space] ⇌ L-Leucine [periplasm]
   Genes: F460_RS0104095 [WP_019920416_1] or pal [WP_019920558_1]

59. L-lysine transport via diffusion (extracellular to periplasm) (LYStex)
   L-Lysine [extracellular space] ⇌ L-Lysine [periplasm]
   Genes: F460_RS0104095 [WP_019920416_1] or pal [WP_019920558_1]

60. D-Malate transport via diffusion (extracellular to periplasm) (MALDtex)
   D-Malate [extracellular space] ⇌ D-Malate [periplasm]

61. Methanol transport via diffusion (extracellular to periplasm) (MEOHtex)
   Methanol [extracellular space] ⇌ Methanol [periplasm]
   Genes: F460_RS0104095 [WP_019920416_1] or pal [WP_019920558_1]

62. Magnesium (Mg+2) transport via diffusion (extracellular to periplasm) (MG2tex)
   Magnesium [extracellular space] ⇌ Magnesium [periplasm]
   Genes: F460_RS0104095 [WP_019920416_1] or pal [WP_019920558_1]

63. Manganese (Mn+2) transport via diffusion (extracellular to periplasm) (MNtex)
   Mn2+ [extracellular space] ⇌ Mn2+ [periplasm]
   Genes: F460_RS0104095 [WP_019920416_1] or pal [WP_019920558_1]

64. Molybdate transport via diffusion (extracellular to periplasm) (MOBDtex)
   Molybdate [extracellular space] ⇌ Molybdate [periplasm]
   Genes: F460_RS0104095 [WP_019920416_1] or pal [WP_019920558_1]

65. Methanesulfonate transport via diffusion (extracellular to periplasm) (MSO3tex)
   Methanesulfonate [extracellular space] ⇌ Methanesulfonate [periplasm]
   Genes: F460_RS0104095 [WP_019920416_1] or pal [WP_019920558_1]

66. Sodium transport via diffusion (extracellular to periplasm) (NAtex)
   Sodium [extracellular space] ⇌ Sodium [periplasm]
   Genes: F460_RS0104095 [WP_019920416_1] or pal [WP_019920558_1]

67. Ammonia transport via diffusion (extracellular to periplasm) (NH4tex)
   Ammonium [extracellular space] ⇌ Ammonium [periplasm]
   Genes: F460_RS0104095 [WP_019920416_1] or pal [WP_019920558_1] (can also be spontaneous)

68. Nickel transport via diffusion (extracellular to periplasm) (NI2tex)
   Nickel [extracellular space] ⇌ Nickel [periplasm]
   Genes: F460_RS0104095 [WP_019920416_1] or pal [WP_019920558_1]

69. Nitrite transport via diffusion (extracellular to periplasm) (NO2tex)
   Nitrite [extracellular space] ⇌ Nitrite [periplasm]
   Genes: F460_RS0104095 [WP_019920416_1] or pal [WP_019920558_1]

70. Nitrate transport via diffusion (extracellular to periplasm) (NO3tex)
   Nitrate [extracellular space] ⇌ Nitrate [periplasm]
   Genes: F460_RS0104095 [WP_019920416_1] or pal [WP_019920558_1]

71. Oxaloacetate transport via diffusion extracellular to periplasm (OAAtex), EC 5.3.2.2
   Oxaloacetate [extracellular space] ⇌ Oxaloacetate [periplasm]

72. Octanoate transport via diffusion (extracellular to periplasm) (OCTAtex)
   Octanoate (n-C8:0) [extracellular space] ⇌ Octanoate (n-C8:0) [periplasm]

73. Orotate transport via diffusion (extracellular to periplasm) (OROTtex)
   Orotate [extracellular space] ⇌ Orotate [periplasm]

74. L-phenylalanine transport via diffusion (extracellular to periplasm) (PHEtex)
   L-Phenylalanine [extracellular space] ⇌ L-Phenylalanine [periplasm]

75. Phosphate transport via diffusion (extracellular to periplasm) (PItex)
   Phosphate [extracellular space] ⇌ Phosphate [periplasm]
   Genes: F460_RS0104095 [WP_019920416_1] or pal [WP_019920558_1]

76. Propionate transport via diffusion (PPAtex)
   Propionate (n-C3:0) [extracellular space] ⇌ Propionate (n-C3:0) [periplasm]
   Genes: F460_RS0104095 [WP_019920416_1] or pal [WP_019920558_1]

77. L-Prolinylglycine transport via diffusion (extracellular to periplasm) (PROGLYtex)
   L-Prolinylglycine [extracellular space] ⇌ L-Prolinylglycine [periplasm]

78. Pyruvate transport via diffusion (extracellular to periplasm) (PYRtex)
   Pyruvate [extracellular space] ⇌ Pyruvate [periplasm]
   Genes: F460_RS0104095 [WP_019920416_1] or pal [WP_019920558_1]

79. Ribose transport via diffusion (extracellular to periplasm) (RIBtex)
   D-Ribose [extracellular space] ⇌ D-Ribose [periplasm]

80. Sulfite transport via diffusion (extracellular to periplasm) (SO3tex)
   Sulfite [extracellular space] ⇌ Sulfite [periplasm]
   Genes: F460_RS0104095 [WP_019920416_1] or pal [WP_019920558_1]

81. Sulfate transport via diffusion (extracellular to periplasm) (SO4tex)
   Sulfate [extracellular space] ⇌ Sulfate [periplasm]
   Genes: F460_RS0104095 [WP_019920416_1] or pal [WP_019920558_1]

82. Succinate transport via diffusion (extracellular to periplasm) (SUCCtex)
   Succinate [extracellular space] ⇌ Succinate [periplasm]

83. Sulfoaceate transport via diffusion (extracellular to periplasm) (SULFACtex)
   Sulfoacetate [extracellular space] ⇌ Sulfoacetate [periplasm]
   Genes: F460_RS0104095 [WP_019920416_1] or pal [WP_019920558_1]

84. Taurine transport via diffusion (extracellular to periplasm) (TAURtex)
   Taurine [extracellular space] ⇌ Taurine [periplasm]
   Genes: F460_RS0104095 [WP_019920416_1] or pal [WP_019920558_1]

85. Trehalose transport via diffusion (extracellular to periplasm) (TREtex)
   Trehalose [extracellular space] ⇌ Trehalose [periplasm]

86. L-tryptophan transport via diffusion (extracellular to periplasm) (TRPtex)
   L-Tryptophan [extracellular space] ⇌ L-Tryptophan [periplasm]

87. Thiosulfate transport via diffusion (extracellular to periplasm) (TSULtex)
   Thiosulfate [extracellular space] ⇌ Thiosulfate [periplasm]
   Genes: F460_RS0104095 [WP_019920416_1] or pal [WP_019920558_1]

88. UMP transport via diffusion (extracellular to periplasm) (UMPtex)
   UMP [extracellular space] ⇌ UMP [periplasm]

89. L-valine transport via diffusion (extracellular to periplasm) (VALtex)
   L-Valine [extracellular space] ⇌ L-Valine [periplasm]
   Genes: F460_RS0104095 [WP_019920416_1] or pal [WP_019920558_1]

90. XMP transport via diffusion (extracellular to periplasm) (XMPtex)
   Xanthosine 5'-phosphate [extracellular space] ⇌ Xanthosine 5'-phosphate [periplasm]

91. Xanthosine transport via diffusion (extracellular to periplasm) (XTSNtex)
   Xanthosine [extracellular space] ⇌ Xanthosine [periplasm]

92. D-xylose transport via diffusion (extracellular to periplasm) (XYLtex)
   D-Xylose [extracellular space] ⇌ D-Xylose [periplasm]

93. Zinc (Zn+2) transport via diffusion (extracellular to periplasm) (Zn2tex)
   Zinc [extracellular space] ⇌ Zinc [periplasm]
   Genes: F460_RS0104095 [WP_019920416_1] or pal [WP_019920558_1]